# Redox homeostasis > glutathione-based redox regulation > glutathione S-transferase activities

Organism: Chara braunii
Source: MapMan bin assignment (PLAZA 5.0)

Redox homeostasis > glutathione-based redox regulation > glutathione S-transferase activities > class zeta glutathione S-transferase (2):
CBR_g49989, CBR_g49991

Redox homeostasis > glutathione-based redox regulation > glutathione S-transferase activities > class theta glutathione S-transferase (1):
CBR_g12203

Redox homeostasis > glutathione-based redox regulation > glutathione S-transferase activities > class tau glutathione S-transferase (4):
CBR_g52001, CBR_g30855, CBR_g49991, CBR_g49989

Redox homeostasis > glutathione-based redox regulation > glutathione S-transferase activities > class phi glutathione S-transferase (3):
CBR_g16149, CBR_g49662, CBR_g49663

Identifier: 10.3.3
Parent bin: Redox homeostasis > glutathione-based redox regulation
Child terms with annotated genes: Redox homeostasis > glutathione-based redox regulation > glutathione S-transferase activities > class zeta glutathione S-transferase (2); Redox homeostasis > glutathione-based redox regulation > glutathione S-transferase activities > class theta glutathione S-transferase (1); Redox homeostasis > glutathione-based redox regulation > glutathione S-transferase activities > class tau glutathione S-transferase (4); Redox homeostasis > glutathione-based redox regulation > glutathione S-transferase activities > class phi glutathione S-transferase (3)
